Nucleotide metabolism > purines > ribonucleotide (RN) anabolism > aminoimidazole RN synthase
Daucus carota, MapMan bin assignment (PLAZA 5.0)

Identifier: 6.1.1.5
Parent bin: Nucleotide metabolism > purines > ribonucleotide (RN) anabolism

Genes assigned to this bin (2):
- DCAR_024227
- DCAR_027274
